Regulon: Bostr.13671s0198 targets
Species: Boechera stricta
Database: PlantRegMap
Method: promoter motif matches that lie in conserved elements or pass the FunTFBS conservation filter

Targets with a functional binding site (FunTFBS) (160):
Bostr.3127s0002 Bostr.23794s0024 Bostr.10273s0459 Bostr.10273s0184 Bostr.20129s0538 Bostr.19424s0255 Bostr.3640s0168 Bostr.12659s0060 Bostr.25463s0043 Bostr.18351s0304 Bostr.23794s0855 Bostr.23794s0502 Bostr.0124s0016 Bostr.25993s0594 Bostr.7867s0365 Bostr.24513s0031 Bostr.26675s0107 Bostr.13083s0047 Bostr.22252s0302 Bostr.26527s0045 Bostr.3640s0016 Bostr.22157s0109 Bostr.13671s0071 Bostr.20903s0007 Bostr.4824s0062
Bostr.24399s0014 Bostr.26833s0399 Bostr.13158s0282 Bostr.25494s0049 Bostr.19046s0103 Bostr.7867s1362 Bostr.25219s0254 Bostr.10040s0196 Bostr.3288s0039 Bostr.26959s0320 Bostr.5022s0034 Bostr.7867s0564 Bostr.3288s0082 Bostr.7867s1283 Bostr.12659s0332 Bostr.1460s0031 Bostr.23794s0319 Bostr.26675s0332 Bostr.23794s0150 Bostr.1460s0172 Bostr.18473s0075 Bostr.25219s0487 Bostr.29827s0147 Bostr.19424s0776 Bostr.23794s0743
Bostr.26527s0181 Bostr.23794s0671 Bostr.25219s0226 Bostr.7867s0601 Bostr.0568s0139 Bostr.19424s1162 Bostr.7867s0290 Bostr.7867s0232 Bostr.27991s0013 Bostr.13671s0055 Bostr.7867s1407 Bostr.13671s0387 Bostr.13129s0021 Bostr.7867s1525 Bostr.19424s0850 Bostr.17584s0010 Bostr.11793s0004 Bostr.26527s0368 Bostr.13175s0055 Bostr.15697s0218 Bostr.0597s0103 Bostr.29246s0012 Bostr.13129s0372 Bostr.7867s1399 Bostr.2570s0347
Bostr.26833s0285 Bostr.10273s0109 Bostr.25993s0547 Bostr.19424s0537 Bostr.5763s0018 Bostr.2570s0044 Bostr.6251s0075 Bostr.25219s0276 Bostr.7128s0231 Bostr.20505s0026 Bostr.30275s0440 Bostr.26833s0284 Bostr.26675s0193 Bostr.7128s0457 Bostr.23794s0619 Bostr.15697s0451 Bostr.19424s0957 Bostr.24399s0043 Bostr.10273s0185 Bostr.26675s0035 Bostr.26326s0102 Bostr.7305s0083 Bostr.2570s0161 Bostr.25993s0273 Bostr.6864s0138
Bostr.24561s0001 Bostr.25993s0230 Bostr.7867s0366 Bostr.24513s0100 Bostr.20129s0461 Bostr.27991s0030 Bostr.26833s0509 Bostr.7365s0054 Bostr.10273s0431 Bostr.7867s0065 Bostr.20903s0166 Bostr.25993s0006 Bostr.26527s0180 Bostr.25993s0188 Bostr.10040s0205 Bostr.23794s0681 Bostr.0556s0101 Bostr.22252s0197 Bostr.25993s0114 Bostr.13129s0303 Bostr.25494s0048 Bostr.13671s0048 Bostr.7200s0045 Bostr.2570s0160 Bostr.8819s0069
Bostr.7867s0866 Bostr.25570s0006 Bostr.20129s0541 Bostr.20129s0191 Bostr.10273s0216 Bostr.26833s0498 Bostr.26833s0011 Bostr.25993s0229 Bostr.25219s0093 Bostr.28625s0163 Bostr.0124s0040 Bostr.25570s0005 Bostr.10199s0077 Bostr.18351s0421 Bostr.13129s0062 Bostr.29223s0175 Bostr.7867s1330 Bostr.7867s1193 Bostr.3640s0021 Bostr.9345s0035 Bostr.25219s0125 Bostr.0568s0063 Bostr.19424s1102 Bostr.26833s0282 Bostr.0556s0398
Bostr.24513s0138 Bostr.13158s0089 Bostr.30275s0102 Bostr.0568s0333 Bostr.7200s0046 Bostr.0568s0500 Bostr.0697s0054 Bostr.19424s0697 Bostr.26326s0101 Bostr.2570s0057

Targets with a motif in a conserved element (650):
Bostr.0124s0038, Bostr.0124s0179, Bostr.0124s0181, Bostr.0556s0047, Bostr.0556s0094, Bostr.0556s0375, Bostr.0556s0478, Bostr.0556s0585, Bostr.0556s0705, Bostr.0556s0718, Bostr.0556s0750, Bostr.0556s0776, Bostr.0568s0014, Bostr.0568s0015, Bostr.0568s0017, Bostr.0568s0024, Bostr.0568s0045, Bostr.0568s0068, Bostr.0568s0144, Bostr.0568s0149, Bostr.0568s0190, Bostr.0568s0204, Bostr.0568s0226, Bostr.0568s0254, Bostr.0568s0260,
Bostr.0568s0262, Bostr.0568s0263, Bostr.0568s0274, Bostr.0568s0322, Bostr.0568s0373, Bostr.0568s0424, Bostr.0568s0451, Bostr.0568s0473, Bostr.0568s0501, Bostr.0568s0510, Bostr.0568s0521, Bostr.0568s0526, Bostr.0568s0541, Bostr.0597s0098, Bostr.0597s0114, Bostr.0597s0125, Bostr.0597s0175, Bostr.0597s0176, Bostr.0697s0021, Bostr.0697s0059, Bostr.0697s0062, Bostr.0697s0086, Bostr.0697s0105, Bostr.0697s0152, Bostr.0697s0153,
Bostr.0899s0002, Bostr.10040s0212, Bostr.10040s0213, Bostr.10040s0241, Bostr.10040s0244, Bostr.10040s0273, Bostr.10040s0284, Bostr.10040s0299, Bostr.10058s0037, Bostr.10089s0024, Bostr.10089s0033, Bostr.10199s0059, Bostr.10199s0109, Bostr.10199s0118, Bostr.10199s0136, Bostr.10273s0013, Bostr.10273s0023, Bostr.10273s0037, Bostr.10273s0046, Bostr.10273s0105, Bostr.10273s0106, Bostr.10273s0133, Bostr.10273s0182, Bostr.10273s0224, Bostr.10273s0225,
Bostr.10273s0245, Bostr.10273s0256, Bostr.10273s0281, Bostr.10273s0285, Bostr.10273s0360, Bostr.10273s0462, Bostr.10689s0042, Bostr.10689s0078, Bostr.10689s0119, Bostr.10689s0130, Bostr.11793s0022, Bostr.11793s0023, Bostr.11793s0032, Bostr.11793s0043, Bostr.12302s0102, Bostr.12302s0141, Bostr.12302s0159, Bostr.12659s0034, Bostr.12659s0100, Bostr.12659s0113, Bostr.12659s0120, Bostr.12659s0219, Bostr.12659s0284, Bostr.12659s0333, Bostr.12659s0334,
Bostr.12659s0393, Bostr.12659s0421, Bostr.13083s0023, Bostr.13129s0055, Bostr.13129s0148, Bostr.13129s0161, Bostr.13129s0173, Bostr.13129s0176, Bostr.13129s0241, Bostr.13129s0250, Bostr.13129s0255, Bostr.13129s0332, Bostr.13129s0343, Bostr.13129s0403, Bostr.13129s0404, Bostr.13129s0414, Bostr.13129s0448, Bostr.13129s0494, Bostr.13129s0499, Bostr.13158s0021, Bostr.13158s0272, Bostr.13158s0285, Bostr.13158s0289, Bostr.13158s0290, Bostr.13158s0314,
Bostr.13158s0350, Bostr.13175s0015, Bostr.13208s0005, Bostr.13208s0039, Bostr.13208s0041, Bostr.13208s0046, Bostr.13218s0001, Bostr.13404s0004, Bostr.13671s0001, Bostr.13671s0050, Bostr.13671s0078, Bostr.13671s0104, Bostr.13671s0177, Bostr.13671s0208, Bostr.13671s0209, Bostr.13671s0257, Bostr.13671s0425, Bostr.13671s0458, Bostr.13671s0465, Bostr.14419s0061, Bostr.14419s0062, Bostr.1460s0008, Bostr.1460s0009, Bostr.1460s0029, Bostr.1460s0113,
Bostr.1460s0175, Bostr.1460s0189, Bostr.1460s0194, Bostr.15697s0085, Bostr.15697s0162, Bostr.15697s0174, Bostr.15697s0175, Bostr.15697s0199, Bostr.15697s0216, Bostr.15697s0244, Bostr.15697s0307, Bostr.15697s0345, Bostr.15697s0346, Bostr.15697s0375, Bostr.15774s0039, Bostr.15774s0059, Bostr.15774s0223, Bostr.1601s0004, Bostr.16335s0050, Bostr.16335s0073, Bostr.16335s0074, Bostr.17016s0004, Bostr.18351s0012, Bostr.18351s0027, Bostr.18351s0073,
Bostr.18351s0092, Bostr.18351s0193, Bostr.18351s0195, Bostr.18351s0196, Bostr.18351s0255, Bostr.18351s0259, Bostr.18351s0260, Bostr.18351s0277, Bostr.18351s0282, Bostr.18351s0333, Bostr.18351s0383, Bostr.18351s0401, Bostr.18351s0422, Bostr.18351s0423, Bostr.18473s0032, Bostr.18473s0046, Bostr.18473s0090, Bostr.18473s0101, Bostr.18473s0104, Bostr.18473s0195, Bostr.18473s0254, Bostr.18473s0260, Bostr.18473s0284, Bostr.18473s0347, Bostr.18473s0348,
Bostr.19046s0026, Bostr.19046s0042, Bostr.19046s0043, Bostr.19046s0044, Bostr.19424s0005, Bostr.19424s0120, Bostr.19424s0134, Bostr.19424s0200, Bostr.19424s0360, Bostr.19424s0361, Bostr.19424s0403, Bostr.19424s0427, Bostr.19424s0454, Bostr.19424s0526, Bostr.19424s0567, Bostr.19424s0660, Bostr.19424s0670, Bostr.19424s0677, Bostr.19424s0705, Bostr.19424s0714, Bostr.19424s0725, Bostr.19424s0740, Bostr.19424s0808, Bostr.19424s0820, Bostr.19424s0842,
Bostr.19424s0848, Bostr.19424s0851, Bostr.19424s0905, Bostr.19424s0925, Bostr.19424s0990, Bostr.19424s0991, Bostr.19424s0995, Bostr.19424s1046, Bostr.19424s1092, Bostr.19427s0009, Bostr.19427s0061, Bostr.20055s0019, Bostr.20055s0043, Bostr.20055s0051, Bostr.20055s0101, Bostr.20055s0103, Bostr.20129s0001, Bostr.20129s0043, Bostr.20129s0051, Bostr.20129s0152, Bostr.20129s0160, Bostr.20129s0182, Bostr.20129s0209, Bostr.20129s0226, Bostr.20129s0296,
Bostr.20129s0308, Bostr.20129s0355, Bostr.20129s0390, Bostr.20129s0450, Bostr.20129s0454, Bostr.20129s0480, Bostr.20129s0536, Bostr.20505s0040, Bostr.20505s0041, Bostr.20505s0042, Bostr.20505s0066, Bostr.20505s0105, Bostr.20505s0107, Bostr.20903s0103, Bostr.20903s0106, Bostr.20903s0168, Bostr.2128s0039, Bostr.2128s0084, Bostr.2128s0123, Bostr.2128s0169, Bostr.2128s0171, Bostr.21554s0008, Bostr.21942s0014, Bostr.21942s0016, Bostr.2199s0002,
Bostr.2199s0018, Bostr.22157s0124, Bostr.22252s0058, Bostr.22252s0080, Bostr.22252s0108, Bostr.22252s0109, Bostr.22252s0112, Bostr.22252s0127, Bostr.22252s0131, Bostr.22252s0188, Bostr.22252s0206, Bostr.22252s0274, Bostr.22252s0306, Bostr.22252s0310, Bostr.22252s0348, Bostr.23794s0072, Bostr.23794s0087, Bostr.23794s0102, Bostr.23794s0162, Bostr.23794s0206, Bostr.23794s0266, Bostr.23794s0351, Bostr.23794s0352, Bostr.23794s0353, Bostr.23794s0357,
Bostr.23794s0359, Bostr.23794s0360, Bostr.23794s0525, Bostr.23794s0531, Bostr.23794s0537, Bostr.23794s0556, Bostr.23794s0597, Bostr.23794s0598, Bostr.23794s0606, Bostr.23794s0634, Bostr.23794s0649, Bostr.23794s0713, Bostr.23794s0726, Bostr.23794s0762, Bostr.23794s0809, Bostr.23794s0854, Bostr.2392s0041, Bostr.23997s0009, Bostr.24399s0001, Bostr.24399s0034, Bostr.24399s0036, Bostr.24513s0005, Bostr.24513s0063, Bostr.24513s0083, Bostr.24513s0112,
Bostr.24513s0179, Bostr.24513s0180, Bostr.24513s0217, Bostr.25219s0069, Bostr.25219s0094, Bostr.25219s0104, Bostr.25219s0117, Bostr.25219s0209, Bostr.25219s0223, Bostr.25219s0224, Bostr.25219s0265, Bostr.25219s0268, Bostr.25219s0286, Bostr.25219s0287, Bostr.25219s0310, Bostr.25219s0311, Bostr.25219s0378, Bostr.25219s0379, Bostr.25219s0527, Bostr.25219s0544, Bostr.25219s0545, Bostr.25375s0011, Bostr.25463s0156, Bostr.25463s0247, Bostr.25463s0283,
Bostr.25463s0337, Bostr.25542s0017, Bostr.25542s0018, Bostr.25542s0176, Bostr.25542s0177, Bostr.25542s0189, Bostr.25570s0009, Bostr.25570s0013, Bostr.2570s0005, Bostr.2570s0028, Bostr.2570s0095, Bostr.2570s0184, Bostr.2570s0206, Bostr.2570s0245, Bostr.2570s0268, Bostr.25993s0060, Bostr.25993s0174, Bostr.25993s0223, Bostr.25993s0224, Bostr.25993s0234, Bostr.25993s0243, Bostr.25993s0275, Bostr.25993s0284, Bostr.25993s0290, Bostr.25993s0298,
Bostr.25993s0309, Bostr.25993s0333, Bostr.25993s0366, Bostr.25993s0367, Bostr.25993s0371, Bostr.25993s0372, Bostr.25993s0506, Bostr.25993s0510, Bostr.25993s0536, Bostr.25993s0591, Bostr.26092s0001, Bostr.2618s0006, Bostr.2618s0011, Bostr.2618s0013, Bostr.2618s0038, Bostr.2618s0041, Bostr.26326s0005, Bostr.26326s0073, Bostr.26527s0025, Bostr.26527s0085, Bostr.26527s0086, Bostr.26527s0232, Bostr.26527s0243, Bostr.26527s0277, Bostr.26527s0278,
Bostr.26527s0289, Bostr.26527s0336, Bostr.26527s0363, Bostr.26527s0391, Bostr.26527s0437, Bostr.26527s0471, Bostr.26675s0037, Bostr.26675s0057, Bostr.26675s0195, Bostr.26675s0208, Bostr.26675s0294, Bostr.26675s0396, Bostr.26675s0415, Bostr.26675s0447, Bostr.26833s0005, Bostr.26833s0010, Bostr.26833s0043, Bostr.26833s0073, Bostr.26833s0088, Bostr.26833s0105, Bostr.26833s0141, Bostr.26833s0153, Bostr.26833s0338, Bostr.26833s0353, Bostr.26833s0406,
Bostr.26833s0427, Bostr.26833s0428, Bostr.26833s0435, Bostr.26833s0526, Bostr.26833s0650, Bostr.26833s0675, Bostr.26833s0697, Bostr.26833s0736, Bostr.26833s0773, Bostr.26833s0870, Bostr.26833s0903, Bostr.26833s0921, Bostr.26833s0922, Bostr.26833s0942, Bostr.26959s0110, Bostr.26959s0119, Bostr.26959s0205, Bostr.26959s0232, Bostr.26959s0247, Bostr.26959s0336, Bostr.26959s0360, Bostr.26959s0404, Bostr.27991s0003, Bostr.27991s0020, Bostr.27991s0219,
Bostr.28243s0022, Bostr.28243s0025, Bostr.28243s0040, Bostr.28243s0060, Bostr.28625s0153, Bostr.28625s0178, Bostr.28625s0179, Bostr.28625s0188, Bostr.28625s0190, Bostr.28625s0197, Bostr.28625s0198, Bostr.28625s0215, Bostr.28625s0248, Bostr.28625s0264, Bostr.28794s0002, Bostr.2902s0022, Bostr.2902s0028, Bostr.2902s0062, Bostr.2902s0112, Bostr.2902s0122, Bostr.2902s0140, Bostr.2902s0141, Bostr.2902s0165, Bostr.2902s0198, Bostr.2902s0218,
Bostr.2902s0219, Bostr.2902s0317, Bostr.2902s0327, Bostr.2902s0357, Bostr.2902s0400, Bostr.29044s0040, Bostr.29223s0041, Bostr.29223s0123, Bostr.29223s0136, Bostr.29344s0006, Bostr.29514s0002, Bostr.29827s0277, Bostr.29827s0283, Bostr.2983s0049, Bostr.2983s0184, Bostr.2983s0185, Bostr.2983s0205, Bostr.2983s0211, Bostr.30275s0007, Bostr.30275s0023, Bostr.30275s0065, Bostr.30275s0086, Bostr.30275s0151, Bostr.30275s0162, Bostr.30275s0165,
Bostr.30275s0185, Bostr.30275s0194, Bostr.30275s0195, Bostr.30275s0200, Bostr.30275s0240, Bostr.30275s0290, Bostr.30275s0291, Bostr.30275s0475, Bostr.3148s0035, Bostr.3148s0132, Bostr.3148s0166, Bostr.3288s0045, Bostr.3288s0058, Bostr.3359s0030, Bostr.3359s0042, Bostr.3359s0177, Bostr.3640s0003, Bostr.3640s0004, Bostr.3640s0005, Bostr.3640s0006, Bostr.3640s0055, Bostr.3640s0088, Bostr.3640s0163, Bostr.3640s0166, Bostr.3751s0003,
Bostr.4824s0024, Bostr.4824s0045, Bostr.4824s0069, Bostr.5022s0005, Bostr.5022s0010, Bostr.5022s0036, Bostr.5022s0068, Bostr.5022s0099, Bostr.5022s0107, Bostr.5022s0108, Bostr.5325s0110, Bostr.5325s0111, Bostr.5325s0139, Bostr.5325s0140, Bostr.5763s0013, Bostr.5763s0014, Bostr.5763s0067, Bostr.5763s0084, Bostr.6192s0002, Bostr.6251s0045, Bostr.6251s0057, Bostr.6251s0059, Bostr.6251s0062, Bostr.6251s0144, Bostr.6758s0017,
Bostr.6864s0006, Bostr.6864s0031, Bostr.6864s0036, Bostr.6864s0045, Bostr.6864s0047, Bostr.6864s0048, Bostr.6864s0169, Bostr.6864s0200, Bostr.6864s0245, Bostr.6864s0292, Bostr.7128s0021, Bostr.7128s0024, Bostr.7128s0025, Bostr.7128s0067, Bostr.7128s0081, Bostr.7128s0130, Bostr.7128s0153, Bostr.7128s0154, Bostr.7128s0172, Bostr.7128s0240, Bostr.7128s0425, Bostr.7128s0451, Bostr.7128s0461, Bostr.7128s0477, Bostr.7128s0511,
Bostr.7128s0552, Bostr.7128s0574, Bostr.7128s0606, Bostr.7128s0607, Bostr.7128s0634, Bostr.7128s0635, Bostr.7128s0674, Bostr.7200s0082, Bostr.7200s0095, Bostr.7200s0191, Bostr.7305s0021, Bostr.7305s0031, Bostr.7365s0015, Bostr.7365s0031, Bostr.7365s0055, Bostr.7365s0057, Bostr.7867s0040, Bostr.7867s0044, Bostr.7867s0160, Bostr.7867s0164, Bostr.7867s0221, Bostr.7867s0222, Bostr.7867s0451, Bostr.7867s0512, Bostr.7867s0532,
Bostr.7867s0603, Bostr.7867s0608, Bostr.7867s0683, Bostr.7867s0696, Bostr.7867s0732, Bostr.7867s0763, Bostr.7867s0798, Bostr.7867s0799, Bostr.7867s0800, Bostr.7867s0830, Bostr.7867s0927, Bostr.7867s1081, Bostr.7867s1084, Bostr.7867s1157, Bostr.7867s1200, Bostr.7867s1225, Bostr.7867s1237, Bostr.7867s1261, Bostr.7867s1272, Bostr.7867s1333, Bostr.7867s1403, Bostr.7867s1421, Bostr.7867s1423, Bostr.7867s1458, Bostr.7867s1495,
Bostr.7867s1581, Bostr.7867s1604, Bostr.7867s1622, Bostr.7903s0098, Bostr.7903s0109, Bostr.7903s0130, Bostr.7903s0131, Bostr.7903s0136, Bostr.7903s0143, Bostr.7903s0144, Bostr.8169s0001, Bostr.8169s0029, Bostr.8705s0001, Bostr.8819s0058, Bostr.8819s0133, Bostr.8819s0162, Bostr.9017s0019, Bostr.9017s0022, Bostr.9345s0008, Bostr.9345s0010, Bostr.9345s0046, Bostr.9345s0057, Bostr.9638s0049, Bostr.9638s0089, Bostr.9638s0116
